# Protein translocation > nucleus > nucleocytoplasmic transport > cargo receptor activities > transport karyopherin (XPO4)

Organism: Trifolium pratense
Source: MapMan bin assignment (PLAZA 5.0)

Genes assigned to this bin (1):
- TPR.G6911

Identifier: 23.5.1.2.12
Parent bin: Protein translocation > nucleus > nucleocytoplasmic transport > cargo receptor activities
